Fatty acid beta-oxidation in Arenimonas oryziterrae DSM 21050 = YC6267

Class: Lipid metabolism. Proteins placed by automatic annotation (unreviewed entries).

Member: long-chain-acyl-CoA dehydrogenase (EC 1.3.8.8); medium-chain acyl-CoA dehydrogenase (EC 1.3.8.7). Genes: N789_09550 (A0A091AY07)
  a long-chain 2,3-saturated fatty acyl-CoA + oxidized [electron-transfer flavoprotein] + H(+) = a long-chain (2E)-enoyl-CoA + reduced [electron-transfer flavoprotein] [RHEA:17721]
  a medium-chain 2,3-saturated fatty acyl-CoA + oxidized [electron-transfer flavoprotein] + H(+) = a medium-chain (2E)-enoyl-CoA + reduced [electron-transfer flavoprotein] [RHEA:14477]
Member: 3-hydroxyacyl-CoA dehydrogenase (EC 1.1.1.35). Genes: N789_04455 (A0A091ALS3), N789_00095 (A0A091BJG2)
  a (3S)-3-hydroxyacyl-CoA + NAD(+) = a 3-oxoacyl-CoA + NADH + H(+) [RHEA:22432]
